Pyrimidine biosynthesis in Pandoraea pnomenusa 3kgm

Genome GCF_000590495.2 (Betaproteobacteria); 10 of 10 orthologous groups present.

- PyrB, Asparta (COG0540; Hte carbamoyltransferase, catalytic subunit): U875_RS06860 (WP_023871850.1, 427 aa)
- PyrC, Dihydroorotase (COG0418; EC 3.5.2.3): U875_RS19150 (WP_023597503.1, 345 aa)
- AllB, Dihydroorotase (COG0044; EC 3.5.2.3): U875_RS02685 (WP_023594276.1, 426 aa), U875_RS05120 (WP_023594751.1, 472 aa), U875_RS16430 (WP_023596983.1, 471 aa), U875_RS19405 (WP_023597552.1, 493 aa)
- PyrD, Dihydroorotate dehydrogenase (COG0167; EC 1.3.5.2): U875_RS13940 (WP_023596491.1, 342 aa), U875_RS15550 (WP_023596804.1, 316 aa)
- PyrE, Orotate phosphoribosyltransferase (COG0461; EC 2.4.2.10): U875_RS24225 (WP_023598498.1, 229 aa)
- PyrF, Orotidine-5'-phosphate decarboxylase (COG0284; EC 4.1.1.23): U875_RS02195 (WP_023594179.1, 270 aa)
- Adk, Adenylate kinase (COG0563; EC 2.7.4.3): U875_RS04090 (WP_023594554.1, 221 aa)
- PyrH, Uridylate kinase (COG0528; EC 2.7.4.22): U875_RS12720 (WP_010803863.1, 237 aa)
- Ndk, Nucleoside diphosphate kinase (COG0105; EC 2.7.4.6): U875_RS14120 (WP_023596525.1, 141 aa)
- PyrG, CTP synthase (UTP-ammonia lyase) (COG0504; EC 6.3.4.2): U875_RS14885 (WP_023596674.1, 552 aa)
